Organism: Aeromonas diversa CDC 2478-85. Proteins placed by automatic annotation (unreviewed entries).

Sub-pathway: D-glyceraldehyde 3-phosphate and glycerone phosphate from D-glucose
Step 2 of 4: glucose-6-phosphate isomerase (EC 5.3.1.9). Genes: pgi (G114_18571, N9TW96)
  alpha-D-glucose 6-phosphate = beta-D-fructose 6-phosphate [RHEA:11816]
Step 3 of 4: 6-phosphofructokinase (EC 2.7.1.11). Genes: pfkA (G114_16003, N9VHJ6)
  beta-D-fructose 6-phosphate + ATP = beta-D-fructose 1,6-bisphosphate + ADP + H(+) [RHEA:16109]
Step 4 of 4: fructose-bisphosphate aldolase (EC 4.1.2.13). Genes: G114_01439 (N9VQU4)
  beta-D-fructose 1,6-bisphosphate = D-glyceraldehyde 3-phosphate + dihydroxyacetone phosphate [RHEA:14729]

Sub-pathway: D-glyceraldehyde 3-phosphate from glycerone phosphate
Step 1 of 1: triose-phosphate isomerase (EC 5.3.1.1). Genes: tpiA (G114_16008, N9V6G1)
  D-glyceraldehyde 3-phosphate = dihydroxyacetone phosphate [RHEA:18585]

Sub-pathway: pyruvate from D-glyceraldehyde 3-phosphate
Step 2 of 5: phosphoglycerate kinase (EC 2.7.2.3). Genes: pgk (G114_01449, N9VQ76)
  (2R)-3-phosphoglycerate + ATP = (2R)-3-phospho-glyceroyl phosphate + ADP [RHEA:14801]
Step 3 of 5: phosphoglycerate mutase (2,3-diphosphoglycerate-dependent) (EC 5.4.2.11); phosphoglycerate mutase (2,3-diphosphoglycerate-independent) (EC 5.4.2.12). Genes: gpmI (G114_11766, N9V8W4)
  (2R)-2-phosphoglycerate = (2R)-3-phosphoglycerate [RHEA:15901]
Step 4 of 5: phosphopyruvate hydratase (EC 4.2.1.11). Genes: eno (G114_01669, N9VER2)
  (2R)-2-phosphoglycerate = phosphoenolpyruvate + H2O [RHEA:10164]
Step 5 of 5: pyruvate kinase (EC 2.7.1.40). Genes: G114_12473 (N9TZJ0), G114_07475 (N9U2E6), G114_05175 (N9VCJ2)
  pyruvate + ATP = phosphoenolpyruvate + ADP + H(+) [RHEA:18157]

Pathway: glycolysis (carbohydrate degradation) in Aeromonas diversa CDC 2478-85.
